Photosynthesis > photophosphorylation > photosystem II > photosynthetic acclimation > non-photochemical quenching (NPQ) > qE/qZ-type quenching > xanthophyll cycle > zeaxanthin epoxidase (ZEP)
Helianthus annuus, MapMan bin assignment (PLAZA 5.0)

Identifier: 1.1.1.5.3.1.2.2
Parent bin: Photosynthesis > photophosphorylation > photosystem II > photosynthetic acclimation > non-photochemical quenching (NPQ) > qE/qZ-type quenching > xanthophyll cycle

Genes assigned to this bin (2):
- HanXRQChr04g0117341
- HanXRQChr12g0378831
